# Hapln4
Organism: Mus musculus (translated from human by orthology)
Evidence: text mining, prediction, high-throughput screens or automatic expansion of pathway diagrams; not curated as such by hand
Identifier: Q80WM4
Protein name: Hyaluronan and proteoglycan link protein 4

Text-mined or predicted regulation:
1. Transcription factors without a cited paper, each regulates transcription of Hapln4: Cebpa, Egr1, Fos [PAZAR, DoRothEA confidence D]